Organism: Globisporangium ultimum DAOM BR144. Proteins placed by automatic annotation (unreviewed entries).

Sub-pathway: L-ornithine and urea from L-arginine
Step 1 of 1: arginase (EC 3.5.3.1). Genes: PYU1_G007576 (K3WRJ8)
  L-arginine + H2O = urea + L-ornithine [RHEA:20569]

Pathway: urea cycle (nitrogen metabolism) in Globisporangium ultimum DAOM BR144.
